2041036.3 (emmamglass/ProbioticsAndWomensHealth): genome-scale metabolic model of Corynebacterium gottingense
File 2041036.3.sbml in the GitHub repository emmamglass/ProbioticsAndWomensHealth.

The model has 1036 reactions, 1125 metabolites and 773 genes. Metabolites by compartment: cytosol 1078, extracellular 47.
The model file names no subsystems; reactions are grouped by the subsystem or pathway that their identifiers have in BiGG, VMH, KEGG or MetaCyc, so a group may be only a fragment of its pathway.

Subsystems (reactions, genes):
- Reactions with no subsystem: 95, 87
- Purine metabolism: 68, 89
- Pyrimidine metabolism: 56, 47
- Exchange and demand reactions: 48, 0
- Transport: 41, 0
- Fatty acid biosynthesis: 34, 11
- Glycine, serine and threonine metabolism: 24, 29
- Glycolysis / Gluconeogenesis: 24, 40
- Cysteine and methionine metabolism: 22, 23
- Ubiquinone and other terpenoid-quinone biosynthesis: 22, 19
- Porphyrin and chlorophyll metabolism: 20, 30
- Arginine and proline metabolism: 20, 26
- Fatty acid elongation: 20, 6
- Phenylalanine, tyrosine and tryptophan biosynthesis: 18, 22
- Alanine, aspartate and glutamate metabolism: 17, 26
- Valine, leucine and isoleucine biosynthesis: 17, 9
- Histidine metabolism: 16, 18
- Pentose phosphate pathway: 16, 20
- Phenylalanine metabolism: 15, 24
- One carbon pool by folate: 15, 14
- Nicotinate and nicotinamide metabolism: 14, 23
- Fructose and mannose metabolism: 14, 16
- Starch and sucrose metabolism: 14, 16
- Terpenoid backbone biosynthesis: 13, 11
- Glycerophospholipid metabolism: 13, 14
- Folate biosynthesis: 13, 18
- Pantothenate and CoA biosynthesis: 13, 11
- Amino sugar and nucleotide sugar metabolism: 12, 10
- Citrate cycle (TCA cycle): 12, 13
- Lysine biosynthesis: 10, 20
- Pyruvate metabolism: 10, 15
- Biosynthesis of unsaturated fatty acids: 10, 1
- Valine, leucine and isoleucine degradation: 9, 12
- Peptidoglycan biosynthesis: 8, 10
- Galactose metabolism: 8, 10
- Selenocompound metabolism: 8, 22
- Glyoxylate and dicarboxylate metabolism: 7, 24
- Vitamin B6 metabolism: 7, 6
- Drug metabolism - other enzymes: 7, 10
- Methane metabolism: 7, 7
- Nitrogen metabolism: 7, 13
- Chloroalkane and chloroalkene degradation: 7, 10
- Tryptophan metabolism: 7, 8
- Glycerolipid metabolism: 7, 14
- Propanoate metabolism: 7, 8
- Riboflavin metabolism: 7, 9
- Steroid biosynthesis: 7, 1
- Sulfur metabolism: 6, 11
- Biotin metabolism: 6, 7
- Limonene and pinene degradation: 6, 3
- Glucosinolate biosynthesis: 6, 1
- Fatty Acid Degradation: 5, 11
- Naphthalene degradation: 5, 6
- Tyrosine metabolism: 5, 8
- Benzoate degradation: 5, 7
- Thiamine metabolism: 5, 9
- Streptomycin biosynthesis: 5, 8
- Glutathione metabolism: 5, 6
- Drug metabolism - cytochrome P450: 4, 6
- D-Glutamine and D-glutamate metabolism: 4, 7
- Aminobenzoate degradation: 4, 5
- Pentose and glucuronate interconversions: 4, 5
- Arachidonic acid metabolism: 4, 1
- Chlorocyclohexane and chlorobenzene degradation: 4, 1
- phytyl diphosphate biosynthesis: 3, 1
- Cyanoamino acid metabolism: 3, 3
- Lysine degradation: 3, 6
- Lipopolysaccharide biosynthesis: 3, 3
- Butanoate metabolism: 3, 2
- alpha-Linolenic acid metabolism: 3, 1
- Geraniol degradation: 3, 2
- Carotenoid biosynthesis: 3, 1
- Carbon fixation in photosynthetic organisms: 2, 3
- D-Alanine metabolism: 2, 4
- Aminoacyl-tRNA biosynthesis: 2, 3
- Ether lipid metabolism: 2, 2
- Inositol phosphate metabolism: 2, 2
- molybdenum cofactor biosynthesis: 2, 8
- Taurine and hypotaurine metabolism: 2, 2
- beta-Alanine metabolism: 2, 4
- capsaicin biosynthesis: 2, 0
- pyruvate fermentation to acetate and lactate I: 1, 7
- superpathway of cytosolic glycolysis (plants), pyruvate dehydrogenase and TCA cycle: 1, 8
- Metabolism of xenobiotics by cytochrome P450: 1, 5
- Retinol metabolism: 1, 5
- Styrene degradation: 1, 2
- acetyl-CoA fermentation to butanoate II: 1, 1
- Phosphonate and phosphinate metabolism: 1, 1
- Synthesis and degradation of ketone bodies: 1, 2
- glycerol degradation V: 1, 2
- Lipoic acid metabolism: 1, 1
- Phenylpropanoid biosynthesis: 1, 2
- Carbon fixation pathways in prokaryotes: 1, 1
- N-Glycan biosynthesis: 1, 5
- Biosynthesis of ansamycins: 1, 2
- Ethylbenzene degradation: 1, 1
- citrate lyase activation: 1, 1
- methanol oxidation to carbon dioxide: 1, 2
- cyanate degradation: 1, 4
- Butirosin and neomycin biosynthesis: 1, 2
- fatty acid beta-oxidation II (peroxisome): 1, 1
- Dioxin degradation: 1, 1
- Polycyclic aromatic hydrocarbon degradation: 1, 1
- Penicillin and cephalosporin biosynthesis: 1, 1
- Isoflavonoid biosynthesis: 1, 1
- unsaturated, even numbered fatty acid beta-oxidation: 1, 2
- Bisphenol degradation: 1, 1
- Biosynthesis of siderophore group nonribosomal peptides: 1, 1
- Glycosphingolipid biosynthesis - ganglio series: 1, 1
- Steroid degradation: 1, 1
- Caprolactam degradation: 1, 1
- enterobacterial common antigen biosynthesis: 1, 1
- superpathway of seleno-compound metabolism: 1, 1
- Sphingolipid metabolism: 1, 1
- Steroid hormone biosynthesis: 1, 1
- L-methionine biosynthesis IV (archaea): 1, 0
- rubber biosynthesis: 1, 0
- L-lysine biosynthesis I: 1, 0
- nitrate reduction I (denitrification): 1, 0
- Monoterpenoid biosynthesis: 1, 0
- poly(ribitol phosphate) wall teichoic acid biosynthesis I (B. subtilis): 1, 0
- oleoresin monoterpene volatiles biosynthesis: 1, 0
- nitrogen fixation I (ferredoxin): 1, 0
- iron reduction and absorption: 1, 0
- 9-decynoate biosynthesis: 1, 0
- hydrogen production I: 1, 0

Biomass reaction Biomass Reaction: 0.4 Protein biosynthesis + 0.15 RNA transcription + 0.05 DNA replication + 0.05 Lipid + 0.2 Cell Wall polymer + 0.2 Cofactor Pool + 20 H2O + 20 ATP => Biomass + 20 ADP + 20 Phosphate